Organism: Rattus norvegicus (translated from human by orthology)
Evidence: text mining, prediction, high-throughput screens or automatic expansion of pathway diagrams; not curated as such by hand

Text-mined or predicted regulation:
1. Atf4 (Cyclic AMP-dependent transcription factor ATF-4) induces transcription of [this gene product] [GEREDB; PMID 17434604]
2. Fosb (Protein FosB) induces transcription of [this gene product] [GEREDB; PMID 17434604]
3. Kat7 (Histone acetyltransferase KAT7) induces transcription of [this gene product] [ExTRI; PMID 22375010]
4. Taf1 represses transcription of [this gene product] [GEREDB; PMID 17273961]
5. Transcription factors without a cited paper, each regulates transcription of [this gene product]: A0A8I5ZMQ8, Fos, Gata3, Zfp263 [PAZAR, DoRothEA confidence D]; A6IUK8, Clock [ReMap, DoRothEA confidence D]; Tfap2c [JASPAR, PAZAR, DoRothEA confidence C]

Target: Drd2
Identifier: P61169
Protein name: Dopamine receptor D2